# RNA processing > mRNA silencing > miRNA pathway > miRNA uridylation and cytidylation

Organism: Durio zibethinus
Source: MapMan bin assignment (PLAZA 5.0)

RNA processing > mRNA silencing > miRNA pathway > miRNA uridylation and cytidylation > uridylyltransferase (HESO1) (2):
- Duzib114G0503
- Duzib106G1475

RNA processing > mRNA silencing > miRNA pathway > miRNA uridylation and cytidylation > uridylyltransferase (URT1) (2):
- Duzib133G1120
- Duzib138G0662

Identifier: 16.9.2.9
Parent bin: RNA processing > mRNA silencing > miRNA pathway
Child terms with annotated genes: RNA processing > mRNA silencing > miRNA pathway > miRNA uridylation and cytidylation > uridylyltransferase (HESO1) (2); RNA processing > mRNA silencing > miRNA pathway > miRNA uridylation and cytidylation > uridylyltransferase (URT1) (2)
